MapMan bin: External stimuli response > symbiont > symbiosis signalling pathway
Species: Trifolium pratense
Database: MapMan bin assignment (PLAZA 5.0)
Identifier: 26.10.1
Parent bin: External stimuli response > symbiont
Child terms with annotated genes: External stimuli response > symbiont > symbiosis signalling pathway > LysM receptor kinase (NFR1/LYK3) (3); External stimuli response > symbiont > symbiosis signalling pathway > symbiosis factor (VAPYRIN) (1); External stimuli response > symbiont > symbiosis signalling pathway > infection-specific kinase (RINRK) (2); External stimuli response > symbiont > symbiosis signalling pathway > LysM receptor kinase (NFR5/NFP) (2); External stimuli response > symbiont > symbiosis signalling pathway > calcium cation channel (DMI1/Pollux/Castor) (3); External stimuli response > symbiont > symbiosis signalling pathway > CCaMK-IPD3 kinase complex (2); External stimuli response > symbiont > symbiosis signalling pathway > NSP1-NSP2 nodulation initiation complex (3); External stimuli response > symbiont > symbiosis signalling pathway > transcription factor (ERN1) (9); External stimuli response > symbiont > symbiosis signalling pathway > transcription factor (NIN) (6); External stimuli response > symbiont > symbiosis signalling pathway > ubiquitin E3 ligase (CERBERUS/LIN) (2)

External stimuli response > symbiont > symbiosis signalling pathway > LysM receptor kinase (NFR1/LYK3) (3):
TPR.G19309, TPR.G34482, TPR.G34500

External stimuli response > symbiont > symbiosis signalling pathway > symbiosis factor (VAPYRIN) (1):
- TPR.G29873

External stimuli response > symbiont > symbiosis signalling pathway > infection-specific kinase (RINRK) (2):
TPR.G24017, TPR.G9931

External stimuli response > symbiont > symbiosis signalling pathway > LysM receptor kinase (NFR5/NFP) (2):
- TPR.G34476
- TPR.G25436

External stimuli response > symbiont > symbiosis signalling pathway > calcium cation channel (DMI1/Pollux/Castor) (3):
TPR.G2132, TPR.G14022, TPR.G33007

External stimuli response > symbiont > symbiosis signalling pathway > CCaMK-IPD3 kinase complex (2):
- TPR.G17266
- TPR.G25025

External stimuli response > symbiont > symbiosis signalling pathway > NSP1-NSP2 nodulation initiation complex (3):
TPR.G19873 TPR.G36646 TPR.G8507

External stimuli response > symbiont > symbiosis signalling pathway > transcription factor (ERN1) (9):
- TPR.G17565
- TPR.G24394
- TPR.G25557
- TPR.G26211
- TPR.G2801
- TPR.G34062
- TPR.G4488
- TPR.G5915
- TPR.G9146

External stimuli response > symbiont > symbiosis signalling pathway > transcription factor (NIN) (6):
- TPR.G38089
- TPR.G26977
- TPR.G8150
- TPR.G34212
- TPR.G6602
- TPR.G18624

External stimuli response > symbiont > symbiosis signalling pathway > ubiquitin E3 ligase (CERBERUS/LIN) (2):
TPR.G13398, TPR.G23456
